Hexose metabolism in Flavobacterium salmonis

Class: Carbohydrate metabolism. Proteins placed by automatic annotation (unreviewed entries).

Member: aldose 1-epimerase (EC 5.1.3.3). Genes: FLAT13_01891 (A0A6V6YWH2), FLAT13_01910 (A0A6V6YWL7)
  alpha-D-glucose = beta-D-glucose [RHEA:10264]
